A KEGG organism pathway
Organism: Aspergillus oryzae (Eukaryotes > Fungi > Ascomycetes > Eurotiomycetes)
Projected from a reference pathway through KEGG orthologs, so not all of it need apply to this organism.

[Reaction sequence 1]
(1) Propanoyl-CoA <=> Propenoyl-CoA. Propanoyl-CoA + Oxygen <=> Propenoyl-CoA + Hydrogen peroxide (R12356, EC 1.3.3.6). Catalysed by acyl-CoA oxidase: unnamed protein product (AO090005000479), unnamed protein product (AO090010000014), unnamed protein product (AO090026000762).
(2) Propenoyl-CoA <=> 3-Hydroxypropionyl-CoA. 3-Hydroxypropionyl-CoA <=> Propenoyl-CoA + H2O (R03045, EC 4.2.1.17, 4.2.1.-). Catalysed by enoyl-CoA hydratase: unnamed protein product (AO090011000537); multifunctional beta-oxidation protein: unnamed protein product (AO090011000326).
(3) 3-Hydroxypropionyl-CoA <=> 3-Hydroxypropanoate. 3-Hydroxypropanoate + CoA <=> 3-Hydroxypropionyl-CoA + H2O (R03158, EC 3.1.2.4). Catalysed by 3-hydroxyisobutyryl-CoA hydrolase: unnamed protein product (AO090120000413).
(4) 3-Hydroxypropanoate <=> 3-Oxopropanoate. 3-Hydroxypropanoate + NAD+ <=> 3-Oxopropanoate + NADH + H+ (R01608, EC 1.1.1.59). Catalysed by 3-hydroxyisobutyrate/3-hydroxypropionate dehydrogenase: unnamed protein product (AO090023000518).
(5) 3-Oxopropanoate => Acetyl-CoA. 3-Oxopropanoate + CoA + NAD+ <=> Acetyl-CoA + CO2 + NADH + H+ (R00705, EC 1.2.1.18, 1.2.1.27). Catalysed by malonate-semialdehyde dehydrogenase (acetylating) / methylmalonate-semialdehyde dehydrogenase: unnamed protein product (AO090009000314). Alternatively: 3-Oxopropanoate + CoA + NADP+ <=> Acetyl-CoA + CO2 + NADPH + H+ (R00706, EC 1.2.1.18). Catalysed by malonate-semialdehyde dehydrogenase (acetylating) / methylmalonate-semialdehyde dehydrogenase: unnamed protein product.

[Further reactions]
* beta-Alanine <=> 3-Oxopropanoate. beta-Alanine + 2-Oxoglutarate <=> 3-Oxopropanoate + L-Glutamate (R00908, EC 2.6.1.19). Catalysed by 4-aminobutyrate aminotransferase / (S)-3-amino-2-methylpropionate transaminase: unnamed protein product (AO090701000206).
* beta-Alanine => Pantothenate. ATP + (R)-Pantoate + beta-Alanine <=> AMP + Diphosphate + Pantothenate (R02473, EC 6.3.2.1). Catalysed by pantoate--beta-alanine ligase: unnamed protein product (AO090026000745).
* L-Aspartate => beta-Alanine. L-Aspartate <=> beta-Alanine + CO2 (R00489, EC 4.1.1.15). Catalysed by glutamate decarboxylase: unnamed protein product (AO090003000666), unnamed protein product (AO090005000539), unnamed protein product (AO090005000704), unnamed protein product (AO090103000342).
* Spermine => Spermidine + 3-Aminopropanal. Spermine + Oxygen + H2O <=> Spermidine + 3-Aminopropanal + Hydrogen peroxide (R09076, EC 1.5.3.16). Catalysed by polyamine oxidase: unnamed protein product (AO090009000545), unnamed protein product (AO090010000340).
* 3-Aminopropanal => beta-Alanine. 3-Aminopropanal + NAD+ + H2O <=> beta-Alanine + NADH + H+ (R00904, EC 1.2.1.3). Catalysed by aldehyde dehydrogenase (NAD+): unnamed protein product (AO090009000417), unnamed protein product (AO090023000467), unnamed protein product (AO090023000697), unnamed protein product (AO090026000741), unnamed protein product (AO090701000318).
* Spermidine => 1,3-Diaminopropane + 4-Aminobutyraldehyde. Spermidine + Oxygen + H2O <=> 1,3-Diaminopropane + 4-Aminobutyraldehyde + Hydrogen peroxide (R01914, EC 1.5.3.14). Catalysed by polyamine oxidase: unnamed protein product.
* 4-Aminobutyraldehyde => 4-Aminobutanoate. 4-Aminobutyraldehyde + NAD+ + H2O <=> 4-Aminobutanoate + NADH + H+ (R02549, EC 1.2.1.3). Catalysed by aldehyde dehydrogenase (NAD+): unnamed protein product.
* 1,3-Diaminopropane => 3-Aminopropanal. 1,3-Diaminopropane + Oxygen + H2O <=> 3-Aminopropanal + Ammonia + Hydrogen peroxide (R03139, EC 1.4.3.21). Catalysed by primary-amine oxidase: unnamed protein product (AO090003000356), unnamed protein product (AO090005000103), unnamed protein product (AO090011000229), unnamed protein product (AO090103000401), unnamed protein product (AO090138000079), unnamed protein product (AO090701000307), unnamed protein product (AO090701000490).

[Compounds on the reference map, across all species]
Acetyl-CoA; L-Aspartate; Malonyl-CoA; beta-Alanine; Propanoyl-CoA; Uracil; L-Histidine; 3-Oxopropanoate; Spermidine; 4-Aminobutanoate; Malonate; Carnosine; 5,6-Dihydrouracil; 4-Aminobutyraldehyde; Spermine; Propynoate; Pantothenate; Propenoyl-CoA; 1,3-Diaminopropane; 3-Hydroxypropanoate; N-Acetyl-beta-alanine; beta-Alanyl-N(pi)-methyl-L-histidine; beta-Alanyl-CoA; 3-Ureidopropionate; D-4'-Phosphopantothenate; Quinolinate; beta-Alanyl-L-arginine; beta-Alanyl-L-lysine; 3-Aminopropanal; 3-Hydroxypropionyl-CoA; beta-Nitropropanoate; 3-Aminopropiononitrile

This pathway is beta-Alanine metabolism - Aspergillus oryzae.
KEGG pathway aor00410
Class: Metabolism > Metabolism of other amino acids

[Modules complete in this genome]
* Malonate semialdehyde pathway, propanoyl-CoA => acetyl-CoA (M00013)

[Related pathways]
* Fatty acid biosynthesis; Pyrimidine metabolism; Alanine, aspartate and glutamate metabolism; Arginine and proline metabolism; Cyanoamino acid metabolism; Propanoate metabolism; Pantothenate and CoA biosynthesis
